Dusp7
Organism: Rattus norvegicus (translated from human by orthology)
Evidence: text mining, prediction, high-throughput screens or automatic expansion of pathway diagrams; not curated as such by hand
Identifier: Q63340
Protein name: Dual specificity protein phosphatase 7

Text-mined or predicted regulation:
1. Spi1 induces transcription of Dusp7 [ExTRI; PMID 20629179]
2. Transcription factors without a cited paper, each regulates transcription of Dusp7: A0A8I5ZMQ8, Tp53 [PAZAR, ReMap, DoRothEA confidence B]; A6IUK8, Fli1, Maf, Max, Maz, Mxi1, Myc, Nrf1, Snai2, Srebf2, Tp63, Twist1, Zc3h8 [ReMap, DoRothEA confidence D]; E2f4, Egr1, Esr1, Ets1, Fos, Hnf4a, Mitf, Tfap2c [PAZAR, DoRothEA confidence D]